L-alanine degradation via dehydrogenase pathway in Allosaccharopolyspora coralli

Class: Amino-acid degradation. Proteins placed by automatic annotation (unreviewed entries).

Sub-pathway: NH(3) and pyruvate from L-alanine
Step 1 of 1: alanine dehydrogenase (EC 1.4.1.1). Genes: ald (GIY23_18435, A0A5Q3QD06)
  L-alanine + NAD(+) + H2O = pyruvate + NH4(+) + NADH + H(+) [RHEA:18405]
